Organism: Candidatus Pantoea deserta. Proteins placed by automatic annotation (unreviewed entries).

Sub-pathway: AMP from IMP
Step 1 of 2: adenylosuccinate synthase (EC 6.3.4.4). Genes: purA (BBB56_19050, A0A3N4NL93)
  IMP + L-aspartate + GTP = N(6)-(1,2-dicarboxyethyl)-AMP + GDP + phosphate + 2 H(+) [RHEA:15753]
Step 2 of 2: adenylosuccinate lyase (EC 4.3.2.2). Genes: BBB56_16065 (A0A3N4NP75)
  (2S)-2-[5-amino-1-(5-phospho-beta-D-ribosyl)imidazole-4-carboxamido]succinate = 5-amino-1-(5-phospho-beta-D-ribosyl)imidazole-4-carboxamide + fumarate [RHEA:23920]
  N(6)-(1,2-dicarboxyethyl)-AMP = fumarate + AMP [RHEA:16853]

Not placed at a step:
Other members. Genes: BBB56_20455 (A0A3N4NJ26)

Pathway: AMP biosynthesis via de novo pathway (purine metabolism) in Candidatus Pantoea deserta.
